Fatty acid beta-oxidation in Agromyces bracchium

Class: Lipid metabolism. Proteins placed by automatic annotation (unreviewed entries).

Member: 3-hydroxyacyl-CoA dehydrogenase (EC 1.1.1.35). Genes: GJ743_01380 (A0A6I3M2H0), GJ743_12090 (A0A6I3M3G1)
  a (3S)-3-hydroxyacyl-CoA + NAD(+) = a 3-oxoacyl-CoA + NADH + H(+) [RHEA:22432]
